Organism: Rubellimicrobium rubrum. Proteins placed by automatic annotation (unreviewed entries).

Sub-pathway: L-leucine from 3-methyl-2-oxobutanoate
Step 1 of 4: 2-isopropylmalate synthase (EC 2.3.3.13). Genes: leuA (FHG66_12705, A0A5C4MSM9)
  3-methyl-2-oxobutanoate + acetyl-CoA + H2O = (2S)-2-isopropylmalate + CoA + H(+) [RHEA:21524]
Step 2 of 4: 3-isopropylmalate dehydratase (EC 4.2.1.33). Genes: leuD (FHG66_04840, A0A5C4N3N8), leuC (FHG66_04845, A0A5C4N586)
  (2R,3S)-3-isopropylmalate = (2S)-2-isopropylmalate [RHEA:32287]
Step 3 of 4: 3-isopropylmalate dehydrogenase (EC 1.1.1.85). Genes: leuB (FHG66_04815, A0A5C4MZ20)
  (2R,3S)-3-isopropylmalate + NAD(+) = 4-methyl-2-oxopentanoate + CO2 + NADH [RHEA:32271]
Step 4 of 4: branched-chain-amino-acid transaminase (EC 2.6.1.42). Genes: ilvE (FHG66_13115, A0A5C4MSE6)
  L-valine + 2-oxoglutarate = 3-methyl-2-oxobutanoate + L-glutamate [RHEA:24813]
  L-leucine + 2-oxoglutarate = 4-methyl-2-oxopentanoate + L-glutamate [RHEA:18321]
  L-isoleucine + 2-oxoglutarate = (S)-3-methyl-2-oxopentanoate + L-glutamate [RHEA:24801]

Pathway: L-leucine biosynthesis (amino-acid biosynthesis) in Rubellimicrobium rubrum.
